One subsystem of Path2Models BMID000000141266, a genome-scale metabolic model of Candida glabrata (strain ATCC 2001 / CBS 138 / JCM 3761 / NBRC 0622 / NRRL Y-65): 1 reaction and 1 gene.
The model assigns no subsystems; reactions are grouped by the KEGG pathway of their KEGG reaction, so a group may be only a fragment of its pathway. Arrows are two-way because the pipeline did not curate directions.

- H2O + 4-Fluoromuconolactone <-> 2 H(+) + maleylacetate + fluoride in the intracellular. 4-fluoromuconolactone lactonohydrolase (EC 3.1.1.45), encoded by CAGL0L06974g.

Subsystem: Fluorobenzoate degradation